7,8-dihydroneopterin triphosphate biosynthesis in Torulaspora delbrueckii

Class: Cofactor biosynthesis. Proteins placed by automatic annotation (unreviewed entries).

Other members. Genes: TDEL0G00620 (TDEL_0G00620, G8ZYF4)
